EMBL GEMs Nitrosomonas aestuarii Nm69: genome-scale metabolic model of Nitrosomonas aestuarii Nm69
Built automatically with CarveMe from the RefSeq genome (Machado et al. 2018, PMID 30192979).

The model has 1345 reactions, 1010 metabolites and 618 genes. Metabolites by compartment: cytosol 735, periplasm 161, extracellular space 114.
The model file names no subsystems; reactions are grouped by the subsystem or pathway that their identifiers have in BiGG, VMH, KEGG or MetaCyc, so a group may be only a fragment of its pathway.

Subsystems (reactions, genes):
- Glycerophospholipid metabolism: 128, 18
- Cofactor and Prosthetic Group Biosynthesis: 120, 96
- Exchange and demand reactions: 116, 0
- Cell Envelope Biosynthesis: 113, 35
- Transport, Inner Membrane: 90, 27
- Nucleotide Salvage Pathway: 80, 51
- Transport, Outer Membrane Porin: 60, 5
- Membrane Lipid Metabolism: 56, 20
- Alternate Carbon Metabolism: 55, 49
- Transport: 37, 26
- Arginine and proline metabolism: 31, 26
- Murein Recycling: 28, 22
- Transport, extracellular: 23, 17
- Purine and Pyrimidine Biosynthesis: 23, 23
- Inorganic Ion Transport and Metabolism: 22, 17
- Glycolysis / Gluconeogenesis: 20, 33
- Tyrosine, Tryptophan, and Phenylalanine Metabolism: 19, 19
- Valine, leucine, and isoleucine metabolism: 15, 10
- Oxidative Phosphorylation: 15, 17
- Reactions with no subsystem: 14, 7
- Methionine Metabolism: 13, 16
- Transport, Outer Membrane: 12, 12
- Threonine and Lysine Metabolism: 12, 16
- Cysteine Metabolism: 11, 13
- Folate Metabolism: 11, 8
- Murein Biosynthesis: 11, 8
- PHAs Metabolism: 10, 1
- Citric Acid Cycle: 10, 12
- Histidine metabolism: 10, 12
- Pentose phosphate pathway: 10, 11
- Glycine and Serine Metabolism: 8, 11
- Alanine and Aspartate Metabolism: 7, 7
- Pyruvate metabolism: 6, 5
- Nitrogen metabolism: 6, 4
- Lysine metabolism: 6, 4
- Amino acids and related molecules: 6, 3
- 4 hydroxyphenylacetate catabolism: 5, 2
- Lipids: 5, 2
- Energy Metabolism: 5, 2
- Glutamate metabolism: 5, 4
- Methylglyoxal Metabolism: 4, 6
- Pyrimidine metabolism: 4, 3
- Fatty acid activation: 4, 2
- Glycine, serine, alanine, and threonine metabolism: 4, 3
- Anaplerotic Reactions: 4, 5
- Lipopolysaccharide Biosynthesis / Recycling: 4, 0
- Fatty Acid Degradation: 3, 3
- Purine metabolism: 3, 0
- Aromatic Compound degradation: 3, 1
- Nucleotides: 3, 3
- Valine, leucine and isoleucine degradation: 3, 3
- Glyoxylate and dicarboxylate metabolism: 3, 5
- Purine synthesis: 2, 1
- TCA cycle: 2, 3
- Amino Acid Metabolism: 2, 2
- Sulfur metabolism: 2, 3
- Glycine, serine and threonine metabolism: 2, 1
- Other Amino Acid Metabolism: 2, 2
- Folate biosynthesis: 2, 2
- Riboflavin metabolism: 2, 2
- Fructose and mannose metabolism: 2, 2
- Central Metabolism: 2, 1
- Galactose metabolism: 2, 0
- Calvin cycle/Pentose phosphate pathway: 2, 1
- Glutathione metabolism: 2, 2
- Vitamins and Cofactor Biosynthesis: 2, 2
- Biomass and maintenance functions: 2, 3
- Gluconeogenesis: 2, 2
- Respiration: 2, 2
- Benzoate degradation: 1, 2
- Aminosugars metabolism: 1, 0
- Nucleotides and nucleic acids: 1, 0
- Thiamine metabolism: 1, 0
- Purine metabolism (De novo): 1, 2
- Stickland Reaction: 1, 1
- Glycerolipid metabolism: 1, 1
- 1 2 Propanediol Catabolism: 1, 1
- Redox Metabolism: 1, 1
- Cellulose Metabolism: 1, 0
- Other function: 1, 1
- Membrane bioenergetics: 1, 0
- Phenylacetyl-CoA pathway: 1, 0
- Putative Transporters: 1, 0
- Membrane Metabolism: 1, 0
- Glyoxylate Metabolism: 1, 0
- Butanoate metabolism: 1, 3
- Tyrosine metabolism: 1, 1
- Channel-type facilitator: 1, 4
- Nucleotide Metabolism: 1, 1
- Polyprenyl Metabolism: 1, 1
- Inositol phosphate metabolism: 1, 0
- Starch and sucrose metabolism: 1, 0
- Wood Ljungadhl Pathway: 1, 0
- NAD Metabolism: 1, 1
- Nicotinate and nicotinamide metabolism: 1, 1
- Other: 1, 0
- Aromatic Acid Breakdown: 1, 1
- Carbohydrates and related molecules: 1, 0
- Phenylalanine metabolism: 1, 0
- Alternate Carbon source: 1, 0
- Carbon fixation: 1, 2
- Cofactor and Prosthetic Group Metabolism: 1, 5
- Tryptophan metabolism: 1, 1
- UREA CYCLE: 1, 7

Biomass reaction Biomass reaction: 0.000215957 10-Formyltetrahydrofolate + 0.497466 L-Alanine + 0.000215957 S-Adenosyl-L-methionine + 0.286451 L-Arginine + 0.233442 L-Asparagine + 0.233442 L-Aspartate + 52.4155 ATP + 0.00504062 Calcium + 0.00504062 Chloride + 0.000557809 Coenzyme A + 9.68419e-05 Co2+ + 0.129292 CTP + 0.000686609 Cu2+ + 0.0886878 L-Cysteine + 0.0253397 DATP + 0.0261638 DCTP + 0.0261638 DGTP + 0.0253397 DTTP + 0.000215957 Flavin adenine dinucleotide oxidized + 0.00650293 Fe2+ + 0.00756142 Fe3+ + 0.254849 L-Glutamine + 0.254849 L-Glutamate + 0.59329 Glycine + 0.208303 GTP + 47.0666 H2O + 0.0917461 L-Histidine + 0.281354 L-Isoleucine + 0.189029 Potassium + 0.436303 L-Leucine + 0.332324 L-Lysine + 0.148832 L-Methionine + 0.00840103 Magnesium + 0.000215957 5,10-Methylenetetrahydrofolate + 0.000669178 Mn2+ + 9.68419e-05 Menaquinol 8 + 0.00177318 Nicotinamide adenine dinucleotide + 0.000432883 Nicotinamide adenine dinucleotide phosphate + 0.179414 L-Phenylalanine + 0.214074 L-Proline + 0.000215957 Pyridoxal 5'-phosphate + 0.000215957 Riboflavin + 0.208977 L-Serine + 0.004201 Sulfate + 0.000215957 5,6,7,8-Tetrahydrofolate + 0.000215957 Thiamine diphosphate + 0.245675 L-Threonine + 0.0550478 L-Tryptophan + 0.133541 L-Tyrosine + 0.0968419 Undecaprenyl-diphospho-N-acetylmuramoyl-(N-acetylglucosamine)-L-ala-D-glu-meso-2,6-diaminopimeloyl-D-ala-D-ala + 0.139553 UTP + 0.409798 L-Valine + 0.000330231 Zinc => 52.2462 ADP + 52.2462 H+ + 52.242 Phosphate + 0.749462 Diphosphate